A KEGG organism pathway
Organism: Methanomethylovorans hollandica (Prokaryotes > Archaea > Methanobacteriota > Methanomethylovorans)
Projected from a reference pathway through KEGG orthologs, so not all of it need apply to this organism.

Genes
- Metho_2076: preprotein translocase subunit SecD [K03072]
- Metho_2077: preprotein translocase subunit SecF [K03074]
- Metho_2002: preprotein translocase, SecY subunit [K03076]
- Metho_0861: signal recognition particle-docking protein FtsY [K03110]
- Metho_0271: signal recognition particle GTPase [K03106; EC 3.6.5.4]

This pathway is Bacterial secretion system - Methanomethylovorans hollandica.
KEGG pathway mhz03070
Class: Environmental Information Processing > Membrane transport
